Coenzyme A biosynthesis in Thauera humireducens

Class: Cofactor biosynthesis. Proteins placed by automatic annotation (unreviewed entries).

Sub-pathway: CoA from (R)-pantothenate
Step 1 of 5: pantothenate kinase (EC 2.7.1.33). Genes: coaX (AC731_012510, A0A127K6W8)
  (R)-pantothenate + ATP = (R)-4'-phosphopantothenate + ADP + H(+) [RHEA:16373]
Step 3 of 5: phosphopantothenoylcysteine decarboxylase (EC 4.1.1.36); phosphopantothenate--cysteine ligase (CTP) (EC 6.3.2.5). Genes: coaBC (AC731_000075, A0A140ICL5)
  N-[(R)-4-phosphopantothenoyl]-L-cysteine + H(+) = (R)-4'-phosphopantetheine + CO2 [RHEA:16793]
  (R)-4'-phosphopantothenate + L-cysteine + CTP = N-[(R)-4-phosphopantothenoyl]-L-cysteine + CMP + diphosphate + H(+) [RHEA:19397]
Step 4 of 5: pantetheine-phosphate adenylyltransferase (EC 2.7.7.3). Genes: coaD (AC731_012305, A0A127K6R3)
  (R)-4'-phosphopantetheine + ATP + H(+) = 3'-dephospho-CoA + diphosphate [RHEA:19801]
Step 5 of 5: dephospho-CoA kinase (EC 2.7.1.24). Genes: coaE (AC731_012525, A0A127K6V9)
  3'-dephospho-CoA + ATP = ADP + CoA + H(+) [RHEA:18245]
